Organism: Frigoribacterium NBH87, genome GCF_014217665.1 (Actinomycetota); 4 of 7 orthologous groups of one pathway present.

- Dcd, dCTP deaminase (COG0717; EC 3.5.4.13): F1C15_RS09485 (WP_185230813.1, 200 aa)
  dCTP + H2O + H(+) = dUTP + NH4(+)
- Dut, dUTP pyrophosphatase (dUTPase) (COG0756; EC 3.6.1.23): F1C15_RS01375 (WP_056054554.1, 166 aa)
  dUTP + H2O = dUMP + diphosphate + H(+)
- ThyX, Thymidylate synthase, FAD-dependent (COG1351; EC 2.1.1.148): F1C15_RS03495 (WP_056058756.1, 252 aa)
  dUMP + (6R)-5,10-methylene-5,6,7,8-tetrahydrofolate + NADPH + H(+) = dTMP + (6S)-5,6,7,8-tetrahydrofolate + NADP(+)
- Tmk, Thymidylate kinase (COG0125; EC 2.7.4.9): F1C15_RS13840 (WP_185231851.1, 208 aa)
  dTMP + ATP = dTDP + ADP
Not found in this genome: NrdD (COG1328), Dut2 (COG4508), ThyA (COG0207)

Pathway or system: Thymidylate biosynthesis.
